Type IX secretion/gliding motility system in Silvanigrella aquatica MWH-Nonnen-W8red

Genome GCF_001907975.1 (Bdellovibrionota); 1 of 17 orthologous groups present.

- CTD-B, Type IX system secreted protein, contains C-terminal sorting domain type B (COG6085): AXG55_RS10115 (WP_148698004.1, 449 aa)
Not found in this genome: PorK (COG6063), PorL (COG6064), PorM (COG6065), PorN (COG6066), PorP (COG6067), PorQ (COG6068), PorT (COG6069), PorU (COG6070), PorV (COG6071), PorW (COG6072), Plug (COG6074), PorX (COG6076), SprA (COG6073), SprB (COG6075), CTD-A (COG6083), CTD-C (COG6086)
